# Photosynthesis > photophosphorylation > photosystem II > LHC-II complex > component LHCb6

Organism: Cucumis sativus
Source: MapMan bin assignment (MapMan store resource 536)

Genes assigned to this bin (2):
- csav3_1g019610
- csav3_6g005340

Identifier: 1.1.1.1.4
Parent bin: Photosynthesis > photophosphorylation > photosystem II > LHC-II complex
